Selenocysteinyl-tRNA(Sec) biosynthesis in Chitinivorax tropicus

Class: Aminoacyl-tRNA biosynthesis. Proteins placed by automatic annotation (unreviewed entries).

Sub-pathway: L-seryl-tRNA(Sec) from L-serine and tRNA(Sec)
Step 1 of 1: serine--tRNA ligase (EC 6.1.1.11). Genes: serS (HNQ59_002524, A0A840MS32)
  tRNA(Ser) + L-serine + ATP = L-seryl-tRNA(Ser) + AMP + diphosphate + H(+) [RHEA:12292]
  tRNA(Sec) + L-serine + ATP = L-seryl-tRNA(Sec) + AMP + diphosphate + H(+) [RHEA:42580]
